MapMan bin: Protein homeostasis > ubiquitin-proteasome system > ubiquitin-fold protein conjugation > Cullin-based ubiquitylation complexes > CUL4-DDB1 E3 ubiquitin ligase complexes > COP10-DET1 module > E2 conjugating enzyme variant component COP10
Species: Schrenkiella parvula
Database: MapMan bin assignment (PLAZA 5.0)
Identifier: 19.2.2.8.3.3.1
Parent bin: Protein homeostasis > ubiquitin-proteasome system > ubiquitin-fold protein conjugation > Cullin-based ubiquitylation complexes > CUL4-DDB1 E3 ubiquitin ligase complexes > COP10-DET1 module

Genes assigned to this bin (1):
- Sp3g11760
